Organism: Capsicum annuum
Source: MapMan bin assignment (PLAZA 5.0)

Genes assigned to this bin (3):
- CAN.G628.75
- CAN.G76.1
- CAN.G781.22

MapMan bin: External stimuli response > carbon dioxide > sensing and signalling > signal transducer kinase (CBC)
Identifier: 26.2.1.4
Parent bin: External stimuli response > carbon dioxide > sensing and signalling
